Organism: Dichanthelium oligosanthes
Source: PlantRegMap
Method: promoter scan with the factor's binding motif, no further support

Genes with the motif in their promoter (287):
Do000006.1, Do000269.1, Do000272.1, Do000328.1, Do000418.1, Do000421.1, Do000564.1, Do000596.1, Do000985.1, Do001115.1, Do001198.1, Do001228.1, Do001855.1, Do001911.1, Do001936.1, Do002011.1, Do002023.1, Do002061.1, Do002117.1, Do002119.1, Do002122.1, Do002247.1, Do002268.1, Do002394.1, Do002411.1,
Do002532.1, Do002843.1, Do002996.1, Do003239.1, Do003318.1, Do003584.1, Do003679.1, Do003682.1, Do003974.1, Do004175.1, Do004209.1, Do004296.1, Do004457.1, Do004485.1, Do004493.1, Do004605.1, Do004910.1, Do005157.1, Do005262.1, Do005271.1, Do005311.1, Do005577.1, Do005676.1, Do005904.1, Do005976.1,
Do006106.1, Do006165.1, Do006184.1, Do006188.1, Do006283.1, Do006445.1, Do006566.1, Do006632.1, Do006735.1, Do006880.1, Do006976.1, Do007005.1, Do007028.1, Do007036.1, Do007045.1, Do007165.1, Do007170.1, Do007220.1, Do007305.1, Do007311.1, Do007517.1, Do007582.1, Do007665.1, Do007710.1, Do007840.1,
Do007882.1, Do008117.1, Do008139.1, Do008197.1, Do008312.1, Do008643.1, Do008985.1, Do009203.1, Do009397.1, Do009450.1, Do009531.1, Do009532.1, Do009537.1, Do009652.1, Do009673.1, Do009701.1, Do009846.1, Do009848.1, Do009854.1, Do009912.1, Do010086.1, Do010103.1, Do010163.1, Do010256.1, Do010336.1,
Do010337.1, Do010399.1, Do010515.1, Do010522.1, Do010571.1, Do010733.1, Do010814.1, Do010967.1, Do011045.1, Do011210.1, Do011321.1, Do011532.1, Do011791.1, Do011914.1, Do011942.1, Do012285.1, Do012376.1, Do012417.1, Do012569.1, Do012574.1, Do012646.1, Do012732.1, Do012896.1, Do012935.1, Do013061.1,
Do013096.1, Do013151.1, Do013325.1, Do013435.1, Do013468.1, Do013490.1, Do013608.1, Do013791.1, Do013897.1, Do014038.1, Do014094.1, Do014160.1, Do014193.1, Do014244.1, Do014311.1, Do014346.1, Do014511.1, Do014658.1, Do014730.1, Do014759.1, Do014811.1, Do014817.1, Do014940.1, Do014987.1, Do014990.1,
Do015272.1, Do015421.1, Do015582.1, Do015605.1, Do015659.1, Do015880.1, Do015890.1, Do015968.1, Do016057.1, Do016197.1, Do016331.1, Do016392.1, Do016624.1, Do016625.1, Do016640.1, Do016736.1, Do017136.1, Do017183.1, Do017236.1, Do017251.1, Do017252.1, Do017356.1, Do017453.1, Do017612.1, Do017714.1,
Do017916.1, Do017998.1, Do018130.1, Do018156.1, Do018393.1, Do018408.1, Do018465.1, Do018567.1, Do018581.1, Do018779.1, Do018810.1, Do018877.1, Do018994.1, Do019002.1, Do019055.1, Do019523.1, Do019524.1, Do019525.1, Do019545.1, Do019791.1, Do019975.1, Do020127.1, Do020316.1, Do020326.1, Do020351.1,
Do020354.1, Do020367.1, Do020371.1, Do020389.1, Do020635.1, Do020729.1, Do021143.1, Do021193.1, Do021439.1, Do021447.1, Do021453.1, Do021565.1, Do021570.1, Do021571.1, Do021673.1, Do021813.1, Do021815.1, Do021879.1, Do021937.1, Do022000.1, Do022112.1, Do022218.1, Do022430.1, Do022521.1, Do022591.1,
Do022792.1, Do022978.1, Do023021.1, Do023121.1, Do023126.1, Do023225.1, Do023227.1, Do023272.1, Do023480.1, Do023516.1, Do023986.1, Do023991.1, Do023997.1, Do024144.1, Do024251.1, Do024253.1, Do024375.1, Do024576.1, Do024653.1, Do024662.1, Do025031.1, Do025046.1, Do025067.1, Do025354.1, Do025387.1,
Do025479.1, Do025855.1, Do026336.1, Do026369.1, Do026548.1, Do026572.1, Do026831.1, Do026858.1, Do027011.1, Do027039.1, Do027365.1, Do027424.1, Do027482.1, Do027514.1, Do027632.1, Do027649.1, Do028010.1, Do028029.1, Do028105.1, Do028159.1, Do028310.1, Do028319.1, Do028339.1, Do028366.1, Do028412.1,
Do028499.1, Do028677.1, Do028712.1, Do028937.1, Do029011.1, Do029024.1, Do029147.1, Do029217.1, Do029270.1, Do029473.1, Do029840.1, Do029864.1

Regulon: Do008914.1 targets
